# ABC transporters - Xanthomonas hydrangeae
KEGG pathway xhd02010
Organism: Xanthomonas hydrangeae (Prokaryotes > Bacteria > other Gammaproteobacteria > Xanthomonas)
The steps and any description are KEGG's general ones. This genome's genes are matched to them by orthology.
Class: Environmental Information Processing > Membrane transport

Interactions and regulation (reference wiring, genes placed by orthology)
* Sulfate/Thiosulfate is linked to the complex of cysA_2 + cysW + cysT (relation type not given).
* Orthophosphate is linked to the complex of pstB + pstA + pstC + pstS_1/pstS_2 (relation type not given).
* Lipopolysaccharide is linked to the complex of btuD_5 + LMG31886_36910 [wzm] (relation type not given).
* Alkanesulfonate is linked to the complex of ssuB_1/ssuB_2/btuD_4 + ssuC_1/ssuC_2/ssuC_3 + ssuA_1/ssuA_2/LMG31886_35010 [ssuA] (relation type not given).
* Sodium cation is linked to the complex of natA + natB (relation type not given).
* Fe3+ is linked to LMG31886_08920 [afuA] (relation type not given).
* Molybdate is linked to the complex of cysA_1 + modB + modA (relation type not given).
* Lipoprotein is linked to the complex of lolD_1 + lolC (relation type not given).
* Putrescine is linked to the complex of ydcV + potA + spuD + potH (relation type not given).
* Lipopolysaccharide is linked to the complex of lptB + lptG + lptF (relation type not given).
* Heme is linked to the complex of ccmA + ccmB + ccmC_1/ccmC_2 (relation type not given).
* Maltose/Maltodextrin is linked to msmX (relation type not given).
* Betaine/Choline/L-Proline is linked to the complex of opuBA + LMG31886_02030 [opuC] (relation type not given).
* Galactose oligosaccharide/Cyclomaltodextrin/Maltodextrin is linked to msmX (relation type not given).
* Melibiose/Raffinose/Isomaltotriose is linked to msmX (relation type not given).
* Mannitol/D-Sorbitol is linked to msmX (relation type not given).
* D-Methionine is linked to the complex of metN + metP + LMG31886_37540 [metQ] (relation type not given).
* Sucrose/Maltose/alpha,alpha-Trehalose is linked to msmX (relation type not given).
* Cellobiose is linked to msmX (relation type not given).
* alpha-1,5-L-Arabinobiose/alpha-1,5-L-Arabinotriose/alpha-1,5-L-Arabinotetraose is linked to msmX (relation type not given).
* Chitobiose is linked to msmX (relation type not given).
* Phospholipid is linked to the complex of mkl/mlaF + mlaE/LMG31886_36580 [mlaE] + mlaC + mlaD/LMG31886_36600 [mlaD] + LMG31886_44470 [mlaB] (relation type not given).
* D-Glucose/D-Mannose is linked to msmX (relation type not given).

Genes
* sbp (LMG31886_33290): Sulfate-binding protein [K23163]
* cysT (LMG31886_33280): Sulfate transport system permease protein CysT [K02046]
* cysW (LMG31886_33270): Sulfate transport system permease protein CysW [K02047]
* cysA_2 (LMG31886_33260): Sulfate/thiosulfate import ATP-binding protein CysA [K02045; EC 7.3.2.3]
* ssuA_1 (LMG31886_11610): Putative aliphatic sulfonates-binding protein [K15553]
* ssuA_2 (LMG31886_34830): Putative aliphatic sulfonates-binding protein [K15553]
* LMG31886_35010: hypothetical protein [K15553]
* ssuC_1 (LMG31886_11620): Putative aliphatic sulfonates transport permease protein SsuC [K15554]
* ssuC_2 (LMG31886_34840): Putative aliphatic sulfonates transport permease protein SsuC [K15554]
* ssuC_3 (LMG31886_35030): Putative aliphatic sulfonates transport permease protein SsuC [K15554]
* ssuB_1 (LMG31886_11630): Aliphatic sulfonates import ATP-binding protein SsuB [K15555; EC 7.6.2.14]
* ssuB_2 (LMG31886_34850): Aliphatic sulfonates import ATP-binding protein SsuB [K15555; EC 7.6.2.14]
* btuD_4 (LMG31886_35020): Vitamin B12 import ATP-binding protein BtuD [K15555; EC 7.6.2.14]
* modA (LMG31886_10280): Molybdate-binding protein ModA [K02020]
* modB (LMG31886_10270): Molybdenum transport system permease protein ModB [K02018]
* cysA_1 (LMG31886_10260): Sulfate/thiosulfate import ATP-binding protein CysA [K02017; EC 7.3.2.5]
* LMG31886_08920: hypothetical protein [K02012]
* spuD (LMG31886_18210): Putrescine-binding periplasmic protein SpuD [K11073]
* ydcV (LMG31886_18270): Inner membrane ABC transporter permease protein YdcV [K11074]
* potH (LMG31886_18260): Putrescine transport system permease protein PotH [K11075]
* potA (LMG31886_18250): Spermidine/putrescine import ATP-binding protein PotA [K11076; EC 7.6.2.16]
* LMG31886_02030: hypothetical protein [K05845]
* opuBA (LMG31886_02020): Choline transport ATP-binding protein OpuBA [K05847; EC 7.6.2.9]
* msmX (LMG31886_20280): Oligosaccharides import ATP-binding protein MsmX [K10112; EC 7.5.2.-]
* mlaC (LMG31886_44460): Intermembrane phospholipid transport system binding protein MlaC [K07323]
* LMG31886_36600: hypothetical protein [K02067]
* mlaD (LMG31886_44450): Intermembrane phospholipid transport system binding protein MlaD [K02067]
* LMG31886_36580: hypothetical protein [K02066]
* mlaE (LMG31886_44440): Intermembrane phospholipid transport system permease protein MlaE [K02066]
* LMG31886_44470: hypothetical protein [K07122]
* mkl (LMG31886_36590): putative ribonucleotide transport ATP-binding protein mkl [K02065]
* mlaF (LMG31886_44430): Intermembrane phospholipid transport system ATP-binding protein MlaF [K02065]
* pstS_1 (LMG31886_27510): Phosphate-binding protein PstS [K02040]
* pstS_2 (LMG31886_27520): Phosphate-binding protein PstS [K02040]
* pstC (LMG31886_27530): Phosphate transport system permease protein PstC [K02037]
* pstA (LMG31886_27540): Phosphate transport system permease protein PstA [K02038]
* pstB (LMG31886_27550): Phosphate import ATP-binding protein PstB [K02036; EC 7.3.2.1]
* LMG31886_37540: Membrane lipoprotein TpN32 [K02073]
* metP (LMG31886_37550): Methionine import system permease protein MetP [K02072]
* metN (LMG31886_37560): Methionine import ATP-binding protein MetN [K02071]
* LMG31886_36910: hypothetical protein [K09690]
* btuD_5 (LMG31886_36900): Vitamin B12 import ATP-binding protein BtuD [K09691; EC 7.5.2.14]
* natB (LMG31886_41710): ABC transporter permease protein NatB [K09696]
* natA (LMG31886_41720): ABC transporter ATP-binding protein NatA [K09697; EC 7.2.2.4]
* lolC (LMG31886_20380): Lipoprotein-releasing system transmembrane protein LolC [K09808]
* lolD_1 (LMG31886_20390): Lipoprotein-releasing system ATP-binding protein LolD [K09810; EC 7.6.2.-]
* LMG31886_19490: hypothetical protein [K02196]
* LMG31886_26320: hypothetical protein [K02196]
* ccmC_1 (LMG31886_19500): Heme exporter protein C [K02195]
* ccmC_2 (LMG31886_26310): Heme exporter protein C [K02195]
* ccmB (LMG31886_19510): Heme exporter protein B [K02194]
* ccmA (LMG31886_19520): Cytochrome c biogenesis ATP-binding export protein CcmA [K02193; EC 7.6.2.5]
* lptF (LMG31886_36410): Lipopolysaccharide export system permease protein LptF [K07091]
* lptG (LMG31886_36400): Lipopolysaccharide export system permease protein LptG [K11720]
* lptB (LMG31886_13850): Lipopolysaccharide export system ATP-binding protein LptB [K06861; EC 7.5.2.5]
* ftsX (LMG31886_39650): Cell division protein FtsX [K09811]
* ftsE (LMG31886_39660): Cell division ATP-binding protein FtsE [K09812]
* msbA_1 (LMG31886_20440): Lipid A export ATP-binding/permease protein MsbA [K11085; EC 7.5.2.6]
* apxIB (LMG31886_04010): Toxin RTX-I translocation ATP-binding protein [K13409]
* LMG31886_15440: Putative multidrug export ATP-binding/permease protein [K18893]
* lagD (LMG31886_19410): Lactococcin-G-processing and transport ATP-binding protein LagD [K16012]
* cydD (LMG31886_19400): ATP-binding/permease protein CydD [K16013]
